Lipoate biosynthesis in Aliarcobacter butzleri RM4018

Genome GCF_000014025.1 (Campylobacterota); 2 of 3 orthologous groups present.

- LipA, Lipoate synthase (COG0320; EC 2.8.1.8): ABU_RS07335 (WP_004509699.1, 291 aa)
- LplA, Lipoate-protein ligase A (COG0095; EC 6.3.1.20): ABU_RS07340 (WP_012013120.1, 234 aa)
Not found in this genome: LipB (COG0321)
